Organism: Paragonimus westermani. Proteins placed by automatic annotation (unreviewed entries).

Sub-pathway: malonyl-CoA from acetyl-CoA
Step 1 of 1: biotin carboxylase (EC 6.3.4.14); acetyl-CoA carboxylase (EC 6.4.1.2). Genes: DEA37_0008682 (A0A5J4NM52)
  N(6)-biotinyl-L-lysyl-[protein] + hydrogencarbonate + ATP = N(6)-carboxybiotinyl-L-lysyl-[protein] + ADP + phosphate + H(+) [RHEA:13501]
  hydrogencarbonate + acetyl-CoA + ATP = malonyl-CoA + ADP + phosphate + H(+) [RHEA:11308]

Pathway: malonyl-CoA biosynthesis (lipid metabolism) in Paragonimus westermani.
